Clusters of the STRING functional association network
Organism: Chromohalobacter israelensis DSM 3043

Mixed, incl. Aldo/keto reductase family, and Trehalose metabolic process: CSAL_RS01180, CSAL_RS01185, otsB, CSAL_RS01195, CSAL_RS01200, typA, Csal_0242, gcvA, CSAL_RS01915, CSAL_RS01920, CSAL_RS04095, CSAL_RS04145, CSAL_RS04150, CSAL_RS04155, CSAL_RS04520, CSAL_RS04525, CSAL_RS04530, CSAL_RS04535, CSAL_RS04540, CSAL_RS05655, nfi, CSAL_RS05885, CSAL_RS05890, CSAL_RS05895, CSAL_RS05900, dkgB, CSAL_RS07290, CSAL_RS07295, CSAL_RS07300, CSAL_RS13105, CSAL_RS13110, crcB, CSAL_RS13120, CSAL_RS13185, CSAL_RS13190, CSAL_RS14910, CSAL_RS14915, CSAL_RS14925, CSAL_RS15400, CSAL_RS16055
Mostly uncharacterized, incl. Trehalose metabolic process, and PIN domain: CSAL_RS01180, CSAL_RS01185, otsB, CSAL_RS01195, CSAL_RS01200, typA, Csal_0242, CSAL_RS04520, CSAL_RS04525, CSAL_RS04530, CSAL_RS04535, CSAL_RS04540, CSAL_RS05655, CSAL_RS13105, CSAL_RS13110, crcB, CSAL_RS13120, CSAL_RS13185, CSAL_RS13190, CSAL_RS14910, CSAL_RS14915, CSAL_RS14925
Mixed, incl. Trehalose metabolic process, and Glycosyl hydrolase, all-beta: CSAL_RS01180, CSAL_RS01185, otsB, CSAL_RS01195, CSAL_RS01200, typA, Csal_0242, CSAL_RS13105, CSAL_RS13110, crcB, CSAL_RS13120, CSAL_RS13185, CSAL_RS13190
Mixed, incl. Trehalose metabolic process, and Outer membrane protein, OmpW: CSAL_RS01180, CSAL_RS01185, otsB, CSAL_RS01195, CSAL_RS01200, typA
Mixed, incl. Glycosyl hydrolase, all-beta, and Transglycosylase-associated protein: CSAL_RS13105, CSAL_RS13110, crcB, CSAL_RS13120, CSAL_RS13185, CSAL_RS13190
Mixed, incl. PIN domain, and Transcription regulator AsnC/Lrp, ligand binding domain: CSAL_RS04520, CSAL_RS04525, CSAL_RS04530, CSAL_RS04535, CSAL_RS04540, CSAL_RS05655
Mixed, incl. Aldo/keto reductase family, and Arc-type ribbon-helix-helix: gcvA, CSAL_RS01915, CSAL_RS01920, CSAL_RS04095, CSAL_RS04145, CSAL_RS04150, CSAL_RS04155, nfi, CSAL_RS05885, CSAL_RS05890, CSAL_RS05895, CSAL_RS05900, dkgB, CSAL_RS07290, CSAL_RS07295, CSAL_RS07300, CSAL_RS15400, CSAL_RS16055
Aldo/keto reductase family, and Arc-type ribbon-helix-helix: gcvA, CSAL_RS01915, CSAL_RS01920, CSAL_RS04095, CSAL_RS05885, CSAL_RS05890, CSAL_RS05895, CSAL_RS05900, dkgB, CSAL_RS07290, CSAL_RS07295, CSAL_RS07300, CSAL_RS15400
Aldo/keto reductase family: gcvA, CSAL_RS01915, CSAL_RS01920, CSAL_RS04095, dkgB, CSAL_RS15400
Mixed, incl. Transposition, and Regulation of secretion: CSAL_RS04145, CSAL_RS04150, CSAL_RS04155, nfi, CSAL_RS16055
Mixed, incl. Iron ion transport, and ABC transporter, permease protein, BtuC-like: CSAL_RS00485, CSAL_RS01010, CSAL_RS02845, CSAL_RS02850, CSAL_RS02855, CSAL_RS03760, CSAL_RS05335, CSAL_RS05340, CSAL_RS05345, CSAL_RS05350, CSAL_RS05355, fhuB, CSAL_RS05380, CSAL_RS05385, CSAL_RS05390, CSAL_RS05395, CSAL_RS05400, CSAL_RS05405, CSAL_RS05415, CSAL_RS05420, CSAL_RS06565, CSAL_RS17795, CSAL_RS06570, CSAL_RS06575, CSAL_RS07355, CSAL_RS07570, CSAL_RS12305, CSAL_RS12310, CSAL_RS12835, CSAL_RS12840, CSAL_RS12850, CSAL_RS12855, CSAL_RS12860, CSAL_RS12865, CSAL_RS12870, CSAL_RS13555, CSAL_RS13660, CSAL_RS13665, CSAL_RS13670, CSAL_RS13675, CSAL_RS15650, CSAL_RS15655, CSAL_RS15660, fhuE, CSAL_RS16505, efeO, efeB, efeU, Csal_3319
Mixed, incl. Iron ion transport, and ABC transporter, permease protein, BtuC-like: CSAL_RS01010, CSAL_RS02845, CSAL_RS02850, CSAL_RS02855, CSAL_RS03760, CSAL_RS05335, CSAL_RS05340, CSAL_RS05345, CSAL_RS05350, CSAL_RS05355, fhuB, CSAL_RS05380, CSAL_RS05385, CSAL_RS05390, CSAL_RS05395, CSAL_RS05400, CSAL_RS05405, CSAL_RS05415, CSAL_RS05420, CSAL_RS07355, CSAL_RS07570, CSAL_RS12305, CSAL_RS12310, CSAL_RS12835, CSAL_RS12840, CSAL_RS12850, CSAL_RS12855, CSAL_RS12860, CSAL_RS12865, CSAL_RS12870, CSAL_RS13555, CSAL_RS13660, CSAL_RS13665, CSAL_RS13670, CSAL_RS13675, CSAL_RS15650, CSAL_RS15655, CSAL_RS15660, fhuE, CSAL_RS16505, efeO, efeB, efeU, Csal_3319
Mixed, incl. ABC transporter, permease protein, BtuC-like, and Siderophore transport: CSAL_RS01010, CSAL_RS05335, CSAL_RS05340, CSAL_RS05345, CSAL_RS05350, CSAL_RS05355, fhuB, CSAL_RS05380, CSAL_RS05385, CSAL_RS05390, CSAL_RS05395, CSAL_RS05400, CSAL_RS05405, CSAL_RS05415, CSAL_RS05420, CSAL_RS07570, CSAL_RS12305, CSAL_RS12310, CSAL_RS12835, CSAL_RS12840, CSAL_RS12850, CSAL_RS12855, CSAL_RS12860, CSAL_RS12865, CSAL_RS12870, CSAL_RS13555, CSAL_RS13660, CSAL_RS13665, CSAL_RS13670, CSAL_RS13675, CSAL_RS15650, CSAL_RS15655, CSAL_RS15660, fhuE, CSAL_RS16505
Mixed, incl. ABC transporter, permease protein, BtuC-like, and Periplasmic binding protein: CSAL_RS01010, CSAL_RS05335, CSAL_RS05340, CSAL_RS05345, CSAL_RS05350, CSAL_RS05355, fhuB, CSAL_RS05380, CSAL_RS05385, CSAL_RS05390, CSAL_RS05395, CSAL_RS05400, CSAL_RS05405, CSAL_RS05415, CSAL_RS05420, CSAL_RS07570, CSAL_RS12305, CSAL_RS12310, CSAL_RS13555, CSAL_RS13660, CSAL_RS13665, CSAL_RS13670, CSAL_RS13675, CSAL_RS15650, CSAL_RS15655, CSAL_RS15660, fhuE, CSAL_RS16505
Mixed, incl. ABC transporter, permease protein, BtuC-like, and Periplasmic binding protein: CSAL_RS01010, CSAL_RS05335, CSAL_RS05340, CSAL_RS05345, CSAL_RS05350, CSAL_RS05355, fhuB, CSAL_RS05380, CSAL_RS05385, CSAL_RS07570, CSAL_RS12305, CSAL_RS12310, CSAL_RS13555, CSAL_RS13660, CSAL_RS13665, CSAL_RS13670, CSAL_RS13675, CSAL_RS15650, CSAL_RS15655, CSAL_RS15660, fhuE, CSAL_RS16505
ABC transporter, permease protein, BtuC-like, and Periplasmic binding protein: fhuB, CSAL_RS05380, CSAL_RS05385, CSAL_RS07570, CSAL_RS12305, CSAL_RS12310, CSAL_RS13660, CSAL_RS13665, CSAL_RS13670, CSAL_RS13675, CSAL_RS15650, CSAL_RS15655, CSAL_RS15660
ABC transporter, permease protein, BtuC-like, and Periplasmic binding protein: fhuB, CSAL_RS05380, CSAL_RS05385, CSAL_RS13660, CSAL_RS13665, CSAL_RS13670, CSAL_RS13675
Periplasmic binding protein, and ABC transporter, permease protein, BtuC-like: CSAL_RS07570, CSAL_RS12305, CSAL_RS12310, CSAL_RS15650, CSAL_RS15655, CSAL_RS15660
TonB-dependent siderophore receptor, and TonB-dependent receptor, conserved site: CSAL_RS01010, CSAL_RS05355, CSAL_RS13555, fhuE, CSAL_RS16505
Mixed, incl. Siderophore metabolic process, and Pyridoxal phosphate-dependent decarboxylase: CSAL_RS05390, CSAL_RS05395, CSAL_RS05400, CSAL_RS05405, CSAL_RS05415, CSAL_RS05420
Mixed, incl. Esterase-like, and Peptidase M4/M1, CTD superfamily: CSAL_RS12850, CSAL_RS12855, CSAL_RS12860, CSAL_RS12865, CSAL_RS12870
Iron ion transmembrane transporter activity, and Bacterial extracellular solute-binding protein: CSAL_RS02845, CSAL_RS02850, CSAL_RS02855, CSAL_RS03760, CSAL_RS07355, efeO, efeB, efeU, Csal_3319
Iron ion transmembrane transporter activity, and Ferrochelatase activity: efeO, efeB, efeU, Csal_3319
Bacterial extracellular solute-binding protein, and Putrescine transport: CSAL_RS02845, CSAL_RS02850, CSAL_RS02855, CSAL_RS03760, CSAL_RS07355
Catalytic activity, acting on DNA, and DNA recombination: dnaA, dnaN, recF, gyrB, uvrA, CSAL_RS02295, radA, polA, dnaE, mutS, recA, recX, ligA, dnaB, dnaG, CSAL_RS05850, sbcD, mutL, CSAL_RS06715, dnaX, CSAL_RS07405, recR, CSAL_RS07420, CSAL_RS07425, ligB, topA, CSAL_RS08185, CSAL_RS08205, uvrB, hda, CSAL_RS10745, uvrC, CSAL_RS10935, gyrA, yacG, holA, parC, parE, CSAL_RS12895, cmoA, cmoB, CSAL_RS12915, CSAL_RS14770, mutM, CSAL_RS15205, recN, rep, trmL, CSAL_RS16230, uvrD, CSAL_RS16675, CSAL_RS16680, rsmG, mnmG, mnmE
Protein of unknown function DUF1266, and NlpC/P60 family: CSAL_RS00485, CSAL_RS06565, CSAL_RS17795, CSAL_RS06570, CSAL_RS06575
DNA replication, and DNA repair: dnaA, dnaN, recF, uvrA, CSAL_RS02295, radA, polA, dnaE, mutS, recA, recX, ligA, dnaB, dnaG, CSAL_RS05850, sbcD, mutL, CSAL_RS06715, dnaX, CSAL_RS07405, recR, CSAL_RS07420, CSAL_RS07425, ligB, topA, CSAL_RS08185, CSAL_RS08205, uvrB, hda, CSAL_RS10745, uvrC, CSAL_RS10935, holA, CSAL_RS14770, mutM, CSAL_RS15205, recN, rep, trmL, CSAL_RS16230, uvrD, CSAL_RS16675, CSAL_RS16680, rsmG, mnmG, mnmE
Mixed, incl. RND efflux pump, membrane fusion protein, barrel-sandwich domain, and Acriflavin resistance protein: CSAL_RS00240, CSAL_RS00250, CSAL_RS00270, CSAL_RS00275, CSAL_RS00280, CSAL_RS00290, CSAL_RS00295, CSAL_RS00305, ruvX, CSAL_RS02860, CSAL_RS02865, CSAL_RS04870, CSAL_RS04875, CSAL_RS05095, CSAL_RS05195, CSAL_RS05200, CSAL_RS05320, CSAL_RS05325, CSAL_RS07305, CSAL_RS07310, CSAL_RS07670, CSAL_RS07675, CSAL_RS07680, CSAL_RS12175, CSAL_RS12180, CSAL_RS13315, CSAL_RS13565, CSAL_RS13570, CSAL_RS13575, CSAL_RS13580, CSAL_RS16405, CSAL_RS16410
RND efflux pump, membrane fusion protein, barrel-sandwich domain, and Acriflavin resistance protein: CSAL_RS02860, CSAL_RS02865, CSAL_RS04870, CSAL_RS04875, CSAL_RS05095, CSAL_RS05195, CSAL_RS05200, CSAL_RS05320, CSAL_RS05325, CSAL_RS07305, CSAL_RS07310, CSAL_RS07670, CSAL_RS07675, CSAL_RS07680, CSAL_RS12175, CSAL_RS12180, CSAL_RS13315, CSAL_RS13565, CSAL_RS13570, CSAL_RS13575, CSAL_RS13580, CSAL_RS16405, CSAL_RS16410
RND efflux pump, membrane fusion protein, barrel-sandwich domain, and Acriflavin resistance protein: CSAL_RS02860, CSAL_RS02865, CSAL_RS04870, CSAL_RS04875, CSAL_RS05095, CSAL_RS05195, CSAL_RS05200, CSAL_RS07305, CSAL_RS07310, CSAL_RS07670, CSAL_RS07675, CSAL_RS07680, CSAL_RS12175, CSAL_RS12180, CSAL_RS13315, CSAL_RS16405, CSAL_RS16410
Acriflavin resistance protein, and RND efflux pump, membrane fusion protein: CSAL_RS04870, CSAL_RS04875, CSAL_RS07305, CSAL_RS07310, CSAL_RS07670, CSAL_RS07675, CSAL_RS07680, CSAL_RS12175, CSAL_RS12180, CSAL_RS13315, CSAL_RS16405, CSAL_RS16410
Cationic antimicrobial peptide (CAMP) resistance: CSAL_RS04870, CSAL_RS04875, CSAL_RS07305, CSAL_RS07310, CSAL_RS13315
DNA replication, and DNA damage sensor activity: dnaA, dnaN, recF, uvrA, CSAL_RS02295, radA, polA, dnaE, mutS, recA, recX, ligA, dnaB, dnaG, CSAL_RS05850, sbcD, mutL, CSAL_RS06715, dnaX, ligB, topA, CSAL_RS08185, CSAL_RS08205, uvrB, hda, CSAL_RS10745, uvrC, CSAL_RS10935, holA, CSAL_RS14770, mutM, CSAL_RS15205, recN, uvrD, CSAL_RS16675, CSAL_RS16680, rsmG, mnmG, mnmE
Acriflavin resistance protein, and RND efflux pump, membrane fusion protein: CSAL_RS07670, CSAL_RS07675, CSAL_RS07680, CSAL_RS16405, CSAL_RS16410
Drug resistance transporter EmrB-like, and Cation efflux system protein CusB, domain 1: CSAL_RS02860, CSAL_RS02865, CSAL_RS05095, CSAL_RS05195, CSAL_RS05200
Mismatch repair, and DNA repair complex: dnaN, uvrA, CSAL_RS02295, radA, polA, dnaE, mutS, recA, recX, dnaB, dnaG, CSAL_RS05850, sbcD, mutL, CSAL_RS06715, dnaX, topA, CSAL_RS08185, CSAL_RS08205, uvrB, uvrC, CSAL_RS10935, holA, CSAL_RS14770, mutM, CSAL_RS15205, recN, uvrD
Mixed, incl. Para-hydroxybenzoic acid efflux pump subunit AaeB/fusaric acid resistance protein, and Membrane transport protein: CSAL_RS05320, CSAL_RS05325, CSAL_RS13565, CSAL_RS13570, CSAL_RS13575, CSAL_RS13580
Mixed, incl. Outer membrane efflux protein, and Barrel-sandwich domain of CusB or HlyD membrane-fusion: CSAL_RS00270, CSAL_RS00275, CSAL_RS00280, CSAL_RS00290, CSAL_RS00295
Nucleotide excision repair, and DNA damage sensor activity: uvrA, radA, polA, mutS, recA, recX, mutL, CSAL_RS08205, uvrB, uvrC, mutM, recN, uvrD
Mixed, incl. Protein transmembrane transport, and Domain of unknown function DUF6708: CSAL_RS01025, CSAL_RS01570, CSAL_RS01575, CSAL_RS01580, CSAL_RS17090, CSAL_RS02715, CSAL_RS03615, dcuS, CSAL_RS03625, Csal_0801, CSAL_RS17135, CSAL_RS08660, CSAL_RS17725, CSAL_RS08670, CSAL_RS17250, CSAL_RS11430, CSAL_RS11435, CSAL_RS17255, CSAL_RS11445, CSAL_RS11450, CSAL_RS17490, CSAL_RS11460, CSAL_RS17260, CSAL_RS11475, CSAL_RS11480, tssA, CSAL_RS11495, tssM, tagF, CSAL_RS11510, icmH, tssK, tssJ, CSAL_RS11530, CSAL_RS11535, tssB, tssC, tssE, tssF, tssG, tssH, CSAL_RS11570, CSAL_RS11575, CSAL_RS11580, CSAL_RS11585, CSAL_RS11590, CSAL_RS17265
